Phenylacetate degradation in Mesobacillus zeae

Class: Aromatic compound metabolism. Proteins placed by automatic annotation (unreviewed entries).

Member: phenylacetate--CoA ligase (EC 6.2.1.30). Genes: D1970_01760 (A0A398BEM2)
  2-phenylacetate + ATP + CoA = phenylacetyl-CoA + AMP + diphosphate [RHEA:20956]
